MapMan bin: Coenzyme metabolism > prenylquinone biosynthesis > ubiquinone biosynthesis > 4-hydroxybenzoate:polyprenyl diphosphate transferase (COQ2)
Species: Solanum lycopersicum
Database: MapMan bin assignment (MapMan store resource 539)
Identifier: 7.8.3.1
Parent bin: Coenzyme metabolism > prenylquinone biosynthesis > ubiquinone biosynthesis

Genes assigned to this bin (1):
- Solyc03g114300
